Organism: Synechococcus elongatus PCC 7942
Source: SynelCyc 26.5
This pathway was predicted computationally in this organism.

Reactions in order:
1. 3-phospho-D-glycerate + ATP <=> 1,3-bisphospho-D-glycerate + ADP (EC 2.7.2.3)
   enzyme: Phosphoglycerate kinase, encoded by pgk (SYNPCC7942_1116); located in cytosol
2. H+ + 1,3-bisphospho-D-glycerate + NADH <=> D-glyceraldehyde 3-phosphate + phosphate + NAD+ (EC 1.2.1.12)
   enzyme: glyceraldehyde-3-phosphate dehydrogenase, encoded by gap3 (SYNPCC7942_1939)
   enzyme: glyceraldehyde-3-phosphate dehydrogenase, encoded by gap1 (SYNPCC7942_0245); evidence: computational, PMID 15315233
3. glycerone phosphate + D-glyceraldehyde 3-phosphate <=> fructose 1,6-bisphosphate (EC 4.1.2.13)
   enzyme: fructose-bisphosphate aldolase, encoded by cbbA (SYNPCC7942_1443)
4. fructose 1,6-bisphosphate + H2O => β-D-fructofuranose 6-phosphate + phosphate (EC 3.1.3.11)
   enzyme: fructose-1,6-bisphosphatase, encoded by fbpI (SYNPCC7942_0505); inhibited by AMP; Km fructose 1,6-bisphosphate 52 µM; evidence: experimental, PMID 8837735, 11223530
   enzyme: fructose-1,6-bisphosphatase, encoded by fbp (SYNPCC7942_2335); Km fructose 1,6-bisphosphate 25 µM; evidence: experimental, PMID 8837735
5. β-D-fructofuranose 6-phosphate <=> D-glucopyranose 6-phosphate (EC 5.3.1.9)
   enzyme: Glucose-6-phosphate isomerase, encoded by pgi (SYNPCC7942_2029); located in cytosol
6. D-glucopyranose 6-phosphate <=> α-D-glucopyranose 1-phosphate (EC 5.4.2.2)
   enzyme: phosphoglucomutase, encoded by pgm1 (SYNPCC7942_0156)
   enzyme: Phosphoglucomutase, encoded by pgm2 (SYNPCC7942_1268)
7. H+ + α-D-glucopyranose 1-phosphate + UTP => UDP-α-D-glucose + diphosphate (EC 2.7.7.64, 2.7.7.9)
   enzyme: glucose-1-phosphate uridylyltransferase, encoded by rmlA (SYNPCC7942_2101); evidence: computational, PMID 15189570
8. UDP-α-D-glucose + β-D-fructofuranose 6-phosphate => H+ + sucrose 6F-phosphate + UDP (EC 2.4.1.14)
   enzyme: sucrose phosphate synthase, encoded by spsA (SYNPCC7942_0808)
   follows step 4
9. sucrose 6F-phosphate + H2O => sucrose + phosphate (EC 3.1.3.24)
   no enzyme is linked to this step in the database

Genes (11): pgk, gap3, gap1, cbbA, fbpI, fbp, pgi, pgm1, pgm2, rmlA, spsA

This is the pathway sucrose biosynthesis I (from photosynthesis)

Identifier: SUCSYN-PWY
Synonyms: sucrose biosynthesis I (from Calvin cycle intermediates); sucrose biosynthesis I
Pathway class: Sucrose Biosynthesis
Sub-pathways: UDP-glucose biosynthesis
Evidence: computational
